Sphingolipid metabolism in Balaenoptera acutorostrata

Class: Lipid metabolism. Proteins placed by automatic annotation (unreviewed entries).

Member: ceramide glucosyltransferase (EC 2.4.1.80). Genes: UGCG (A0A383ZT62)
  an N-acylsphing-4-enine + UDP-alpha-D-glucose = a beta-D-glucosyl-(1<->1')-N-acylsphing-4-enine + UDP + H(+) [RHEA:12088]
  N-(9Z-octadecenoyl)-sphing-4-enine + UDP-alpha-D-xylose = beta-D-xylosyl-(1<->1')-N-(9Z-octadecenoyl)-sphing-4-enine + UDP + H(+) [RHEA:70247]
  UDP-alpha-D-xylose + an N-acylsphing-4-enine = a beta-D-xylosyl-(1<->1')-N-acylsphing-4-enine + UDP + H(+) [RHEA:70243]
Member: ceramidase (EC 3.5.1.23). Genes: ACER1 (A0A383Z2Z5), ACER2 (A0A383ZP20), ACER3 (A0A384AJT8)
  an N-acylsphing-4-enine + H2O = sphing-4-enine + a fatty acid [RHEA:20856]
  N-(9Z-octadecenoyl)-sphing-4-enine + H2O = sphing-4-enine + (9Z)-octadecenoate [RHEA:41299]
  an N-acylsphinganine + H2O = sphinganine + a fatty acid [RHEA:33551]
Member: sphingosine N-acyltransferase (EC 2.3.1.24). Genes: CERS5 (A0A383ZW86)
  sphing-4-enine + a fatty acyl-CoA = an N-acylsphing-4-enine + CoA + H(+) [RHEA:23768]
  sphinganine + octadecanoyl-CoA = N-(octadecanoyl)-sphinganine + CoA + H(+) [RHEA:36547]
  hexacosanoyl-CoA + sphinganine = N-hexacosanoylsphinganine + CoA + H(+) [RHEA:33351]
  eicosanoyl-CoA + sphinganine = N-eicosanoylsphinganine + CoA + H(+) [RHEA:36555]
  tetracosanoyl-CoA + sphinganine = N-tetracosanoylsphinganine + CoA + H(+) [RHEA:33591]
  docosanoyl-CoA + sphinganine = N-docosanoylsphinganine + CoA + H(+) [RHEA:36535]
  sphing-4-enine + octadecanoyl-CoA = N-octadecanoylsphing-4-enine + CoA + H(+) [RHEA:36691]
Member. Genes: CERS4 (A0A383Z209), CERS5 (A0A383ZWT6), CERS1 (A0A384B714)
  sphinganine + octadecanoyl-CoA = N-(octadecanoyl)-sphinganine + CoA + H(+) [RHEA:36547]
Other members. Genes: LOC103012054 (A0A452CGU1)
